L-serine biosynthesis in Nonlabens spongiae

Class: Amino-acid biosynthesis. Proteins placed by automatic annotation (unreviewed entries).

Sub-pathway: L-serine from 3-phospho-D-glycerate
Step 2 of 3: phosphoserine transaminase (EC 2.6.1.52). Genes: serC (BST97_04815, A0A1W6MIN0)
  O-phospho-L-serine + 2-oxoglutarate = 3-phosphooxypyruvate + L-glutamate [RHEA:14329]
  4-(phosphooxy)-L-threonine + 2-oxoglutarate = (R)-3-hydroxy-2-oxo-4-phosphooxybutanoate + L-glutamate [RHEA:16573]
